Pyruvate fermentation to lactate in Limosilactobacillus reuteri subsp. reuteri

Class: Fermentation. Proteins placed by automatic annotation (unreviewed entries).

Sub-pathway: (S)-lactate from pyruvate
Step 1 of 1: L-lactate dehydrogenase (EC 1.1.1.27). Genes: ldh (Lreu_0716, A5VJF6), ldh (Lreu_0907, A5VJZ6), ldh (Lreu_1272, A5VL05)
  (S)-lactate + NAD(+) = pyruvate + NADH + H(+) [RHEA:23444]
